# SLC25A36
Organism: Homo sapiens
Evidence: text mining, prediction, high-throughput screens or automatic expansion of pathway diagrams; not curated as such by hand
Identifier: Q96CQ1
Protein name: Solute carrier family 25 member 36

Text-mined or predicted regulation:
1. FOXA1 (Hepatocyte nuclear factor 3-alpha) regulates transcription of SLC25A36 [PAZAR, DoRothEA confidence D; PMID 21572391]
2. Transcription factors without a cited paper, each regulates transcription of SLC25A36: CEBPA [JASPAR, PAZAR, DoRothEA confidence C]; CTCF, E2F4, ETS1, FOS, FOXP1, GATA3, HNF4A, MITF, RUNX1, STAT1, TFAP2C [PAZAR, DoRothEA confidence D]; E2F1 [ENCODE-proximal]; ESR1 [ENCODE-proximal, PAZAR, DoRothEA confidence D]; ESR2, HBP1, KLF3, ZNF217, ZNF740 [ReMap, DoRothEA confidence D]; POU2F1 [ARACNe-GTEx, ReMap, DoRothEA confidence C]; TCF4 [ENCODE-proximal, ReMap, DoRothEA confidence D]